Propanoate metabolism in Gordonibacter pamelaeae ERR2221387
Subsystem of AGORA2 Gordonibacter pamelaeae ERR2221387, a genome-scale metabolic model of Gordonibacter pamelaeae ERR2221387, version 2.01. It holds 4 reactions and 8 genes.
Reactions are grouped by the subsystem they have in other AGORA2 strains.

reaction | equation | compartment | EC | gene rule | PMID
AACOAT: Acetoacetyl Coenzyme A:Acetate Coa-Transferase | Acetoacetate + ATP + CoA -> Acetoacetyl-CoA + AMP + Diphosphate | cytoplasm | 6.2.1.16 | unknown gene and (ERR2221387.contigs.RAST.CDS.1980 or ERR2221387.contigs.RAST.CDS.919 or ERR2221387.contigs.RAST.CDS.670) | -
ACCOAL: Acetate Coenzyme A Ligase (ADP-Forming) | ATP + CoA + Propionate -> ADP + phosphate + Propanoyl-CoA | cytoplasm | 6.2.1.13 | unknown gene and (ERR2221387.contigs.RAST.CDS.2026 or ERR2221387.contigs.RAST.CDS.3280 or ERR2221387.contigs.RAST.CDS.3281) | -
PTA2: Phosphate acetyltransferase | phosphate + Propanoyl-CoA -> CoA + Propanoyl phosphate | cytoplasm | 2.3.1.8 | ERR2221387.contigs.RAST.CDS.1338 | -
PPAKr: Propionate kinase | ADP + Propanoyl phosphate <-> ATP + Propionate | cytoplasm | 2.7.2.1 | ERR2221387.contigs.RAST.CDS.1337 | -

Genes: ERR2221387.contigs.RAST.CDS.1980, ERR2221387.contigs.RAST.CDS.919, ERR2221387.contigs.RAST.CDS.670, ERR2221387.contigs.RAST.CDS.2026, ERR2221387.contigs.RAST.CDS.3280, ERR2221387.contigs.RAST.CDS.3281, ERR2221387.contigs.RAST.CDS.1337, ERR2221387.contigs.RAST.CDS.1338